One subsystem of Gut microbiome atlas model msp_0560, a genome-scale metabolic model of unclassified Christensenellaceae-Catabacteriaceae (metagenomic species pangenome msp_0560): 12 reactions.
The model file names no subsystems; reactions are grouped by the subsystem or pathway that their identifiers have in BiGG, VMH, KEGG or MetaCyc, so a group may be only a fragment of its pathway.

- H2O + CELB -> 2 beta-D-Glucose in the cytosol. beta-D-Glucoside glucohydrolase (EC 3.2.1.21), no gene assigned.
- H2O + CELB -> 2 D-Glucose in the cytosol. 1,4-beta-D-Glucan glucohydrolase (EC 3.2.1.74, 3.2.1.21), no gene assigned.
- Maltose + Amylotriose <-> D-Glucose + Maltotetraose in the cytosol. Amylomaltase (maltotriose) (EC 2.4.1.25), no gene assigned.
- Maltose + Maltotetraose <-> D-Glucose + Maltopentaose in the cytosol. Amylomaltase (maltotetraose) (EC 2.4.1.25), no gene assigned.
- Maltose + Maltopentaose <-> D-Glucose + Maltohexaose in the cytosol. Amylomaltase (maltopentaose) (EC 2.4.1.25), no gene assigned.
- UDPglucuronate <-> UDPgalacturonate in the cytosol. UDPglucuronate 4-epimerase (EC 5.1.3.6), no gene assigned.
- H2O + 6-Phosphosucrose -> D-glucose-6-phosphate + D-Fructose in the cytosol. Sucrose 6-phosphate fructohydrolase (EC 3.2.1.26), no gene assigned.
- Phosphate + H+ + Starch <-> Glucose-1-phosphate + Amylose in the cytosol. 1,4-alpha-D-Glucan:orthophosphate alpha-D-glucosyltransferase (EC 2.4.1.1), no gene assigned.
- ATP + Glucose-1-phosphate <-> PPi + ADPglucose in the cytosol. ATP:alpha-D-glucose-1-phosphate adenyltransferase (EC 2.7.7.27), no gene assigned.
- H2O + D-Glucoside -> D-Glucose + ROH in the cytosol. D-Glucoside glucohydrolase (EC 3.2.1.21), no gene assigned.
- Starch -> 4 D-Glucose + Maltose in the cytosol. 1,4-alpha-D-Glucan maltohydrolase (EC 3.2.1.2), no gene assigned.
- H2O + Maltose -> 2 D-Glucose in the cytosol. alpha-D-Glucoside glucohydrolase (EC 3.2.1.20), no gene assigned.

Subsystem: Starch and sucrose metabolism